MapMan bin: Protein homeostasis > ubiquitin-proteasome system > ubiquitin-fold protein conjugation > ubiquitin conjugation (ubiquitylation) > ubiquitin-ligase E3 activities > RING-domain E3 ligase activities > RING-H2-class ligase activities > ubiquitin protein ligase (RIN)
Species: Selaginella moellendorffii
Database: MapMan bin assignment (PLAZA 5.0)
Identifier: 19.2.2.1.4.3.3.5
Parent bin: Protein homeostasis > ubiquitin-proteasome system > ubiquitin-fold protein conjugation > ubiquitin conjugation (ubiquitylation) > ubiquitin-ligase E3 activities > RING-domain E3 ligase activities > RING-H2-class ligase activities

Genes assigned to this bin (1):
- SMO298G0006
